Organism: Paenibacillus pectinilyticus. Proteins placed by automatic annotation (unreviewed entries).

Member: D-alanine--D-alanine ligase (EC 6.3.2.4). Genes: ddl (A8709_10570, A0A1C1A6C7)
  2 D-alanine + ATP = D-alanyl-D-alanine + ADP + phosphate + H(+) [RHEA:11224]
Member: UDP-N-acetylmuramate dehydrogenase (EC 1.3.1.98). Genes: murB (A8709_24225, A0A1C1A909)
  UDP-N-acetyl-alpha-D-muramate + NADP(+) = UDP-N-acetyl-3-O-(1-carboxyvinyl)-alpha-D-glucosamine + NADPH + H(+) [RHEA:12248]
Member: glutamate racemase (EC 5.1.1.3). Genes: murI (A8709_29070, A0A1C0ZV13), murI (A8709_16340, A0A1C1A4Z1)
  L-glutamate = D-glutamate [RHEA:12813]
Member: UDP-N-acetylmuramoyl-L-alanine--D-glutamate ligase (EC 6.3.2.9). Genes: murD (A8709_24240, A0A1C1A8Z9)
  UDP-N-acetyl-alpha-D-muramoyl-L-alanine + D-glutamate + ATP = UDP-N-acetyl-alpha-D-muramoyl-L-alanyl-D-glutamate + ADP + phosphate + H(+) [RHEA:16429]
Member: UDP-N-acetylglucosamine 1-carboxyvinyltransferase (EC 2.5.1.7). Genes: murA (A8709_20455, A0A1C0ZYB1), murA (A8709_03580, A0A1C0ZZ00), murA (A8709_01315, A0A1C1A7D3), murA (A8709_24220, A0A1C1A910)
  phosphoenolpyruvate + UDP-N-acetyl-alpha-D-glucosamine = UDP-N-acetyl-3-O-(1-carboxyvinyl)-alpha-D-glucosamine + phosphate [RHEA:18681]
Member: UDP-N-acetylmuramate--L-alanine ligase (EC 6.3.2.8). Genes: murC (A8709_12395, A0A1C1A2Y7)
  UDP-N-acetyl-alpha-D-muramate + L-alanine + ATP = UDP-N-acetyl-alpha-D-muramoyl-L-alanine + ADP + phosphate + H(+) [RHEA:23372]
Member: UDP-N-acetylmuramoyl-L-alanyl-D-glutamate--2,6-diaminopimelate ligase (EC 6.3.2.13). Genes: murE (A8709_24255, A0A1C1A931)
  UDP-N-acetyl-alpha-D-muramoyl-L-alanyl-D-glutamate + meso-2,6-diaminopimelate + ATP = UDP-N-acetyl-alpha-D-muramoyl-L-alanyl-gamma-D-glutamyl-meso-2,6-diaminopimelate + ADP + phosphate + H(+) [RHEA:23676]
Member: UDP-N-acetylmuramoyl-tripeptide--D-alanyl-D-alanine ligase (EC 6.3.2.10). Genes: murF (A8709_24250, A0A1C1A912)
  D-alanyl-D-alanine + UDP-N-acetyl-alpha-D-muramoyl-L-alanyl-gamma-D-glutamyl-meso-2,6-diaminopimelate + ATP = UDP-N-acetyl-alpha-D-muramoyl-L-alanyl-gamma-D-glutamyl-meso-2,6-diaminopimeloyl-D-alanyl-D-alanine + ADP + phosphate + H(+) [RHEA:28374]
Member: phospho-N-acetylmuramoyl-pentapeptide-transferase (EC 2.7.8.13). Genes: mraY (A8709_24245, A0A1C1A9D8)
  UDP-N-acetyl-alpha-D-muramoyl-L-alanyl-gamma-D-glutamyl-meso-2,6-diaminopimeloyl-D-alanyl-D-alanine + di-trans,octa-cis-undecaprenyl phosphate = di-trans,octa-cis-undecaprenyl diphospho-N-acetyl-alpha-D-muramoyl-L-alanyl-D-glutamyl-meso-2,6-diaminopimeloyl-D-alanyl-D-alanine + UMP [RHEA:28386]
Member: undecaprenyldiphospho-muramoylpentapeptide beta-N-acetylglucosaminyltransferase (EC 2.4.1.227). Genes: murG (A8709_24230, A0A1C1A900)
  di-trans,octa-cis-undecaprenyl diphospho-N-acetyl-alpha-D-muramoyl-L-alanyl-D-glutamyl-meso-2,6-diaminopimeloyl-D-alanyl-D-alanine + UDP-N-acetyl-alpha-D-glucosamine = di-trans,octa-cis-undecaprenyl diphospho-[N-acetyl-alpha-D-glucosaminyl-(1->4)]-N-acetyl-alpha-D-muramoyl-L-alanyl-D-glutamyl-meso-2,6-diaminopimeloyl-D-alanyl-D-alanine + UDP + H(+) [RHEA:31227]
Other members. Genes: A8709_29435 (A0A1C0ZV44), A8709_32100 (A0A1C0ZWK1), A8709_20135 (A0A1C0ZY84), amj (A8709_19165, A0A1C1A0V0), A8709_26845 (A0A1C1A1M2), A8709_27405 (A0A1C1A9J1)

Pathway: peptidoglycan biosynthesis (cell wall biogenesis) in Paenibacillus pectinilyticus.
